Organism: Aspergillus parasiticus. Proteins placed by automatic annotation (unreviewed entries).

Sub-pathway: L-homocysteine from S-adenosyl-L-homocysteine
Step 1 of 1: adenosylhomocysteinase (EC 3.13.2.1). Genes: BDV34DRAFT_186791 (A0A5N6DYZ4)
  S-adenosyl-L-homocysteine + H2O = L-homocysteine + adenosine [RHEA:21708]

Pathway: L-homocysteine biosynthesis (amino-acid biosynthesis) in Aspergillus parasiticus.
